Organism: Triticum aestivum
Source: MapMan bin assignment (PLAZA 5.0)

Genes assigned to this bin (16):
- LOC123041418 (serine/threonine-protein kinase-like protein CCR4)
- LOC123053375 (serine/threonine-protein kinase-like protein CCR4)
- LOC123086563 (serine/threonine-protein kinase-like protein CCR4)
- LOC123091405 (serine/threonine-protein kinase-like protein CCR4)
- LOC123096373 (serine/threonine-protein kinase-like protein CCR4)
- LOC123109730 (putative serine/threonine-protein kinase-like protein CCR3)
- LOC123112958 (disease resistance protein RGA5-like)
- LOC123147342 (serine/threonine-protein kinase-like protein CR4)
- LOC123147613 (serine/threonine-protein kinase-like protein CCR4)
- LOC123156413 (serine/threonine-protein kinase-like protein CR4)
- LOC123161167 (serine/threonine-protein kinase-like protein CCR4)
- LOC123164476 (serine/threonine-protein kinase-like protein CR4)
- LOC123180279 (putative serine/threonine-protein kinase-like protein CCR3)
- LOC123189283 (serine/threonine-protein kinase-like protein CCR4)
- LOC123189554 (putative serine/threonine-protein kinase-like protein CCR3)
- TraesCS7D03G0758500

MapMan bin: Protein modification > phosphorylation > TKL protein kinase superfamily > protein kinase (Crinkly-like)
Identifier: 18.4.1.26
Parent bin: Protein modification > phosphorylation > TKL protein kinase superfamily
